Organism: Oryza alta
Source: MapMan bin assignment (PLAZA 5.0)

Genes assigned to this bin (3):
- GWHGAZTO058251
- GWHGAZTO058249
- GWHGAZTO005949

MapMan bin: RNA processing > mRNA silencing > miRNA pathway > miRNA uridylation and cytidylation > uridylyltransferase (HESO1)
Identifier: 16.9.2.9.1
Parent bin: RNA processing > mRNA silencing > miRNA pathway > miRNA uridylation and cytidylation
